A KEGG organism pathway
Organism: Thermodesulfobacterium geofontis (Prokaryotes > Bacteria > Thermodesulfobacteriota > Thermodesulfobacterium)
Genes are placed on KEGG's reference pathway by orthology. The organism may not use every step.

[Reaction sequence 1]
1. Phosphoenolpyruvate + D-Erythrose 4-phosphate => 2-Dehydro-3-deoxy-D-arabino-heptonate 7-phosphate. Phosphoenolpyruvate + D-Erythrose 4-phosphate + H2O <=> 2-Dehydro-3-deoxy-D-arabino-heptonate 7-phosphate + Orthophosphate (R01826, EC 2.5.1.54). Catalysed by 3-deoxy-7-phosphoheptulonate synthase: TOPB45_0210.
2. 2-Dehydro-3-deoxy-D-arabino-heptonate 7-phosphate => 3-Dehydroquinate. 2-Dehydro-3-deoxy-D-arabino-heptonate 7-phosphate <=> 3-Dehydroquinate + Orthophosphate (R03083, EC 4.2.3.4). Catalysed by 3-dehydroquinate synthase: TOPB45_0451.
3. 3-Dehydroquinate <=> 3-Dehydroshikimate. 3-Dehydroquinate <=> 3-Dehydroshikimate + H2O (R03084, EC 4.2.1.10). Catalysed by 3-dehydroquinate dehydratase I: TOPB45_1504.
4. 3-Dehydroshikimate <=> Shikimate. Shikimate + NADP+ <=> 3-Dehydroshikimate + NADPH + H+ (R02413, EC 1.1.1.25). Catalysed by shikimate dehydrogenase: TOPB45_1503.
5. Shikimate => Shikimate 3-phosphate. ATP + Shikimate <=> ADP + Shikimate 3-phosphate (R02412, EC 2.7.1.71). Catalysed by shikimate kinase: TOPB45_1501.
6. Shikimate 3-phosphate <=> 5-O-(1-Carboxyvinyl)-3-phosphoshikimate. Phosphoenolpyruvate + Shikimate 3-phosphate <=> Orthophosphate + 5-O-(1-Carboxyvinyl)-3-phosphoshikimate (R03460, EC 2.5.1.19). Catalysed by 3-phosphoshikimate 1-carboxyvinyltransferase: TOPB45_1502.
7. 5-O-(1-Carboxyvinyl)-3-phosphoshikimate => Chorismate. 5-O-(1-Carboxyvinyl)-3-phosphoshikimate <=> Chorismate + Orthophosphate (R01714, EC 4.2.3.5). Catalysed by chorismate synthase: TOPB45_1583.

[Reaction sequence 2]
1. Chorismate => Anthranilate. Chorismate + Ammonia <=> Anthranilate + Pyruvate + H2O (R00985, EC 4.1.3.27). Catalysed by anthranilate synthase component I: TOPB45_0375; anthranilate synthase component II: TOPB45_0374. Alternatively: Chorismate + L-Glutamine <=> Anthranilate + Pyruvate + L-Glutamate (R00986, EC 4.1.3.27). Catalysed by anthranilate synthase component I: TOPB45_0375; anthranilate synthase component II: TOPB45_0374.
2. Anthranilate <=> N-(5-Phospho-D-ribosyl)anthranilate. N-(5-Phospho-D-ribosyl)anthranilate + Diphosphate <=> Anthranilate + 5-Phospho-alpha-D-ribose 1-diphosphate (R01073, EC 2.4.2.18). Catalysed by anthranilate phosphoribosyltransferase: TOPB45_0126.
3. N-(5-Phospho-D-ribosyl)anthranilate <=> 1-(2-Carboxyphenylamino)-1-deoxy-D-ribulose 5-phosphate (R03509, EC 5.3.1.24). Catalysed by phosphoribosylanthranilate isomerase: TOPB45_0951.
4. 1-(2-Carboxyphenylamino)-1-deoxy-D-ribulose 5-phosphate <=> Indoleglycerol phosphate. 1-(2-Carboxyphenylamino)-1-deoxy-D-ribulose 5-phosphate <=> Indoleglycerol phosphate + CO2 + H2O (R03508, EC 4.1.1.48). Catalysed by indole-3-glycerol phosphate synthase: TOPB45_0586.
5. Indoleglycerol phosphate <=> L-Tryptophan. L-Serine + Indoleglycerol phosphate <=> L-Tryptophan + D-Glyceraldehyde 3-phosphate + H2O (R02722, EC 4.2.1.20). Catalysed by tryptophan synthase alpha chain: TOPB45_0450; tryptophan synthase beta chain: TOPB45_0449; tryptophan synthase beta chain: TOPB45_1251.

[Further reactions]
- Chorismate <=> Prephenate (R01715, EC 5.4.99.5). Catalysed by chorismate mutase / prephenate dehydratase: TOPB45_1476.
- Prephenate => Phenylpyruvate. Prephenate <=> Phenylpyruvate + H2O + CO2 (R01373, EC 4.2.1.51). Catalysed by chorismate mutase / prephenate dehydratase: TOPB45_1476.
- Phenylpyruvate <=> L-Phenylalanine. L-Phenylalanine + 2-Oxoglutarate <=> Phenylpyruvate + L-Glutamate (R00694, EC 2.6.1.1, 2.6.1.9). Catalysed by aspartate aminotransferase: TOPB45_0681; histidinol-phosphate aminotransferase: TOPB45_1156; aspartate aminotransferase: TOPB45_1216.
- 3-(4-Hydroxyphenyl)pyruvate <=> L-Tyrosine. L-Tyrosine + 2-Oxoglutarate <=> 3-(4-Hydroxyphenyl)pyruvate + L-Glutamate (R00734, EC 2.6.1.1, 2.6.1.9). Catalysed by aspartate aminotransferase: TOPB45_0681; histidinol-phosphate aminotransferase: TOPB45_1156; aspartate aminotransferase: TOPB45_1216.
- L-Arogenate => L-Phenylalanine. L-Arogenate <=> L-Phenylalanine + H2O + CO2 (R00691, EC 4.2.1.51). Catalysed by chorismate mutase / prephenate dehydratase: TOPB45_1476.
- Indoleglycerol phosphate <=> Indole. Indoleglycerol phosphate <=> Indole + D-Glyceraldehyde 3-phosphate (R02340, EC 4.2.1.20). Catalysed by tryptophan synthase alpha chain: TOPB45_0450; tryptophan synthase beta chain: TOPB45_0449; tryptophan synthase beta chain: TOPB45_1251.
- Indole => L-Tryptophan. L-Serine + Indole <=> L-Tryptophan + H2O (R00674, EC 4.2.1.20). Catalysed by tryptophan synthase alpha chain: TOPB45_0450; tryptophan synthase beta chain: TOPB45_0449; tryptophan synthase beta chain: TOPB45_1251.

The pathway described above: Phenylalanine, tyrosine and tryptophan biosynthesis - Thermodesulfobacterium geofontis
KEGG pathway top00400
Class: Metabolism > Amino acid metabolism

[Modules complete in this genome]
- Shikimate pathway, phosphoenolpyruvate + erythrose-4P => chorismate (M00022)
- Tryptophan biosynthesis, chorismate => tryptophan (M00023)
